A KEGG organism pathway
Organism: Rhinolophus ferrumequinum (greater horseshoe bat) (Eukaryotes > Animals > Mammals > Chiroptera)
Projected from a reference pathway through KEGG orthologs, so not all of it need apply to this organism.

[Interactions and regulation (reference wiring, genes placed by orthology)]
117037242 [TLR9] activates MYD88.
TLR2/TLR4 activates MYD88.
HGF activates MET.
ITGAL/ITGB2 binds ICAM1.
CD40LG binds CD40.

[Genes]
TNF (117020338): tumor necrosis factor [K03156]
CD40 (117015694): tumor necrosis factor receptor superfamily member 5 [K03160]
CD40LG (117031705): CD40 ligand isoform X1 [K03161]
CR1 (117015038): LOW QUALITY PROTEIN: complement receptor type 1 [K04011]
IL1B (117019267): interleukin-1 beta [K04519]
LRP1 (117028613): prolow-density lipoprotein receptor-related protein 1 isoform X1 [K04550]
THBS3 (117015102): thrombospondin-3 isoform X1 [K04659]
THBS2 (117019072): thrombospondin-2 [K04659]
THBS4 (117025357): thrombospondin-4 [K04659]
COMP (117037894): cartilage oligomeric matrix protein [K04659]
IFNG (117029185): interferon gamma [K04687]
MYD88 (117036629): myeloid differentiation primary response protein MyD88 isoform X1 [K04729]
MET (117018153): hepatocyte growth factor receptor isoform X1 [K05099; EC 2.7.10.1]
IL6 (117012414): interleukin-6 [K05405]
IL12A (117036506): interleukin-12 subunit alpha [K05406]
CSF3 (117013664): granulocyte colony-stimulating factor [K05423]
IL10 (117014904): interleukin-10 [K05443]
HGF (117012542): hepatocyte growth factor isoform X1 [K05460]
IL18 (117030974): interleukin-18 [K05482]
ITGAL (117019780): integrin alpha-L isoform X1 [K05718]
SDC1 (117033046): syndecan-1 [K06257]
CD36 (117012184): platelet glycoprotein 4 isoform X1 [K06259]
ITGB2 (117036801): integrin beta-2 [K06464]
PECAM1 (117013584): platelet endothelial cell adhesion molecule [K06471]
ICAM1 (117038369): intercellular adhesion molecule 1 isoform X1 [K06490]
SELE (117014855): E-selectin [K06494]
SELP (117014474): P-selectin isoform X1 [K06496]
CD81 (117030311): CD81 antigen [K06508]
VCAM1 (117014911): vascular cell adhesion protein 1 isoform X1 [K06527]
KLRB1 (117028753): killer cell lectin-like receptor subfamily B member 1 [K06543]
ACKR1 (117015167): LOW QUALITY PROTEIN: atypical chemokine receptor 1 [K06574]
117037399: glycophorin-A-like isoform X1 [K06575]
GYPC (117026262): glycophorin-C isoform X1 [K06576]
KLRK1 (117029055): NKG2-D type II integral membrane protein isoform X1 [K06728]
CXCL8 (117022358): interleukin-8 [K10030]
117022489: C-X-C motif chemokine 15-like [K10030]
TLR2 (117037546): toll-like receptor 2 [K10159]
TLR4 (117032253): toll-like receptor 4 [K10160]
117037242: toll-like receptor 9 isoform X1 [K10161]
117017992: T-cell receptor beta chain V region [K10785]
TGFB1 (117035087): transforming growth factor beta-1 proprotein [K13375]
TGFB2 (117018527): transforming growth factor beta-2 proprotein isoform X1 [K13376]
TGFB3 (117023034): transforming growth factor beta-3 proprotein [K13377]
117019380: hemoglobin subunit alpha [K13822]
117019384: hemoglobin subunit alpha [K13822]
117030460: hemoglobin subunit beta [K13823]
117013470: C-C motif chemokine 2-like [K14624]
SDC2 (117033934): syndecan-2 [K16336]
THBS1 (117023582): thrombospondin-1 [K16857]
117029129: killer cell lectin-like receptor subfamily A [K23459]

This pathway is Malaria - Rhinolophus ferrumequinum (greater horseshoe bat).
KEGG pathway rfq05144
Class: Human Diseases > Infectious disease: parasitic
